EMBL GEMs Eubacterium uniforme ATCC 35992: Alanine and Aspartate Metabolism
Organism: Eubacterium uniforme ATCC 35992
6 reactions and 6 genes.
The model file names no subsystems; reactions are grouped by the subsystem or pathway that their identifiers have in BiGG, VMH, KEGG or MetaCyc, so a group may be only a fragment of its pathway.

reaction | equation | compartment | EC | gene rule | PMID
Alanine racemase | L-Alanine <=> D-Alanine | cytosol | 5.1.1.1 | WP_078766883.1 | -
L-alanine transaminase | 2-Oxoglutarate + L-Alanine <=> L-Glutamate + Pyruvate | cytosol | 2.6.1.2 | WP_078766775.1 | -
Aspartate transaminase | 2-Oxoglutarate + L-Aspartate <=> L-Glutamate + Oxaloacetate | cytosol | 2.6.1.1 | WP_078766155.1 | -
Aspartate semialdehyde dehydrogenase  irreversible | 4-Phospho-L-aspartate + H+ + Nicotinamide adenine dinucleotide phosphate - reduced => L-Aspartate 4-semialdehyde + Nicotinamide adenine dinucleotide phosphate + Phosphate | cytosol | 1.2.1.11 | WP_078766460.1 | -
Asparagine synthase (glutamine-hydrolysing) | L-Aspartate + ATP + L-Glutamine + H2O => AMP + L-Asparagine + L-Glutamate + H+ + Diphosphate | cytosol | 6.3.5.4 | WP_078764956.1 | -
L-aspartate oxidase | L-Aspartate + H2O + O2 => Hydrogen peroxide + Ammonium + Oxaloacetate | cytosol | 1.4.3.2 | WP_078765489.1 | -

Genes: WP_078766883.1, WP_078766775.1, WP_078766460.1, WP_078764956.1, WP_078765489.1, WP_078766155.1